L-homocysteine biosynthesis in Fusarium euwallaceae

Class: Amino-acid biosynthesis. Proteins placed by automatic annotation (unreviewed entries).

Sub-pathway: L-homocysteine from S-adenosyl-L-homocysteine
Step 1 of 1: adenosylhomocysteinase (EC 3.13.2.1). Genes: BHE90_016809 (A0A430KZC4)
  S-adenosyl-L-homocysteine + H2O = L-homocysteine + adenosine [RHEA:21708]
